Pyruvate metabolism in Solibacillus silvestris DSM 12223
Subsystem of EMBL GEMs Solibacillus silvestris DSM 12223, a genome-scale metabolic model of Solibacillus silvestris DSM 12223. It holds 8 reactions and 10 genes.
The model file names no subsystems; reactions are grouped by the subsystem or pathway that their identifiers have in BiGG, VMH, KEGG or MetaCyc, so a group may be only a fragment of its pathway.

1. Acetyl-CoA synthetase, EC 6.2.1.1
   Acetate + ATP + CoA => Acetyl-CoA + AMP + Diphosphate  (cytosol)
   Genes: WP_039967418.1 or (WP_008407791.1 and WP_039967418.1)

2. Acetaldehyde dehydrogenase (acetylating), EC 1.2.1.10
   Acetaldehyde + CoA + NAD+ <=> Acetyl-CoA + H+ + NADH  (cytosol)
   Genes: WP_008407966.1

3. Succinyl-CoA:acetate CoA transferase, EC 2.8.3.18
   Acetate + Succinyl-CoA <=> Acetyl-CoA + Succinate  (cytosol)
   Genes: WP_008405803.1 or WP_008407094.1

4. Lactate racemase, EC 5.1.2.1
   L-Lactate <=> D-Lactate  (cytosol)

5. Oxaloacetate decarboxylase, EC 4.1.1.3
   H+ + Oxaloacetate => CO2 + Pyruvate  (cytosol)
   Genes: WP_008403411.1

6. Pyruvate decarboxylase, EC 4.1.1.1
   H+ + Pyruvate => Acetaldehyde + CO2  (cytosol)
   Genes: WP_008408607.1

7. Alcohol dehydrogenase  reverse rxn  acetaldehyde   ethanol, EC 1.1.1.71
   Acetaldehyde + H+ + NADH => Ethanol + NAD+  (cytosol)
   Genes: WP_008408553.1

8. Alcohol dehydrogenase (ethanol), EC 1.1.1.71
   Ethanol + NAD+ <=> Acetaldehyde + H+ + NADH  (cytosol)
   Genes: WP_008403940.1 or WP_008405557.1 or WP_008408553.1

Genes: WP_008407966.1, WP_039967418.1, WP_008407791.1, WP_008408553.1, WP_008403940.1, WP_008405557.1, WP_008403411.1, WP_008408607.1, WP_008405803.1, WP_008407094.1